Xylene degradation - Meiothermus ruber DSM 1279
KEGG pathway mrb00622
Organism: Meiothermus ruber DSM 1279 (Prokaryotes > Bacteria > Deinococcota > Meiothermus)
The steps and any description are KEGG's general ones. This genome's genes are matched to them by orthology.
Class: Metabolism > Xenobiotics biodegradation and metabolism

## Reactions
* 4-Methylcatechol => 2-Hydroxy-5-methyl-cis,cis-muconic semialdehyde. 4-Methylcatechol + Oxygen <=> 2-Hydroxy-5-methyl-cis,cis-muconic semialdehyde (R05295, EC 1.13.11.2). Catalysed by catechol 2,3-dioxygenase: Mrub_2547; catechol 2,3-dioxygenase: Mrub_1083.
* 2,3-Dihydroxytoluene => 2-Hydroxy-6-keto-2,4-heptadienoate. 2,3-Dihydroxytoluene + Oxygen <=> 2-Hydroxy-6-keto-2,4-heptadienoate (R04089, EC 1.13.11.2). Catalysed by catechol 2,3-dioxygenase: Mrub_2547; catechol 2,3-dioxygenase: Mrub_1083.
